One subsystem of Path2Models BMID000000141115, a genome-scale metabolic model of Brugia malayi: 75 reactions and 77 genes.
The model assigns no subsystems; reactions are grouped by the KEGG pathway of their KEGG reaction, so a group may be only a fragment of its pathway. Arrows are two-way because the pipeline did not curate directions.

- pyruvate + ATP <=> H(+) + ADP + phosphoenolpyruvate in the intracellular. ATP:pyruvate 2-O-phosphotransferase (EC 2.7.1.40), encoded by Bma-pyk-2.2 [Bm1_35895] or Bma-pyk-1 [Bm1_35910] or Bma-ndk-1 [Bm1_50135].
- H(+) + pyruvate + GTP <=> H(+) + GDP(2-) + phosphoenolpyruvate in the intracellular. GTP:pyruvate 2-O-phosphotransferase (EC 2.7.1.40), encoded by Bma-pyk-2.2 [Bm1_35895] or Bma-pyk-1 [Bm1_35910] or Bma-ndk-1 [Bm1_50135].
- thioredoxin + GDP(2-) <=> thioredoxin disulfide + H2O + dGDP in the intracellular. 2'-Deoxyguanosine 5'-diphosphate:oxidized-thioredoxin 2'-oxidoreductase (EC 1.17.4.1), encoded by Bma-rnr-1 [Bm1_17945] or Bma-rnr-2 [Bm1_34225].
- dGDP + ADP <=> ATP + dGMP(2-) in the intracellular. ATP:dGMP phosphotransferase (EC 2.7.4.12, 2.7.4.8), encoded by Bma-guk-1 [Bm1_09150].
- H2O + dGMP(2-) <=> 2'-deoxyguanosine + phosphate in the intracellular. 2'-Deoxyguanosine 5'-monophosphate phosphohydrolase (EC 3.1.3.2, 3.1.3.31, 3.1.3.5, 3.1.3.6, 3.6.1.11), encoded by Bm7091 [Bm1_37500].
- guanine + 2-deoxy-alpha-D-ribose 1-phosphate(2-) <=> 2'-deoxyguanosine + phosphate in the intracellular. Deoxyguanosine:orthophosphate ribosyltransferase (EC 2.4.2.1, 2.4.2.4), encoded by Bm4756 [Bm1_37405].
- H(+) + dGMP(2-) + ADP <=> ATP + 2'-deoxyguanosine in the intracellular. ATP:deoxyguanosine 5'-phosphotransferase (EC 2.7.1.113, 2.7.1.74), encoded by Bm7091 [Bm1_37500].
- H2O + dGTP(3-) <=> H(+) + diphosphate(3-) + dGMP(2-) in the intracellular. 2'-Deoxyguanosine 5'-triphosphate diphosphohydrolase (EC 3.5.4.25, 3.6.1.-, 3.6.1.19, 3.6.1.23, 3.6.1.55, 3.6.1.56), encoded by Bma-hap-1 [Bm1_40985].
- ATP <=> diphosphate(3-) + 3',5'-cyclic AMP(1-) in the intracellular. ATP diphosphate-lyase (cyclizing; 3',5'-cyclic-AMP-forming) (EC 4.6.1.1), encoded by Bma-acy-1 [Bm1_00615].
- H2O + 3',5'-cyclic AMP(1-) <=> H(+) + AMP in the intracellular. adenosine 3',5'-phosphate 5'-nucleotidohydrolase (EC 3.1.4.17, 3.1.4.53), encoded by Bma-pde-6 [Bm1_22120] or Bma-pde-3 [Bm1_24025] or Bma-pde-2 [Bm1_45280] or Bma-pde-5 [Bm1_47590] or Bma-pde-1 [Bm1_50175].
- ATP + A 3'-phosphopolynucleotide <=> diphosphate(3-) + A 3'-phosphopolynucleotide in the intracellular. ATP:polynucleotide adenylyltransferase (EC 2.7.7.19, 2.7.7.48, 2.7.7.6), encoded by Bma-rpb-10 [Bm1_00170] or Bma-rpoa-12 [Bm1_07900] or Bma-let-611 [Bm1_08965] or Bma-rpc-2 [Bm1_16400] or Bm9682 [Bm1_16675] or Bma-rpac-40 [Bm1_17950] or Bma-rpb-3 [Bm1_20845] or Bma-rpb-4 [Bm1_25045] or Bma-rpb-8 [Bm1_26995] or Bma-rpc-1 [Bm1_27995] or Bma-rpoa-2 [Bm1_28405] or Bm1 [Bm1_34005] or Bma-ama-1 [Bm1_34315] or Bma-rpoa-1 [Bm1_43180] or Bma-rpb-2 [Bm1_45495] or Bm6247 [Bm1_47790] or Bma-rpb-7 [Bm1_48540] or Bma-rpb-6 [Bm1_49350] or Bm6618 [Bm1_49670] or Bma-rpb-9 [Bm1_52995] or Bma-rpc-11.2 [Bm1_53520] or Bma-rpc-25 [Bm1_54365] or Bm1 [Bm1_54660] or Bma-rpac-19 [Bm1_55240] or Bm6212 [Bm1_56740].
- A 3'-phosphopolynucleotide + phosphate <=> A 3'-phosphopolynucleotide + ADP in the intracellular. polyribonucleotide:phosphate adenylyltransferase (EC 2.7.7.8), encoded by Bm1855 [Bm1_33025].
- A 3'-phosphopolynucleotide + phosphate <=> GDP(2-) + A 3'-phosphopolynucleotide in the intracellular. polyribonucleotide:phosphate guanylyltransferase (EC 2.7.7.8), encoded by Bm1855 [Bm1_33025].
- A 3'-phosphopolynucleotide + GTP <=> diphosphate(3-) + A 3'-phosphopolynucleotide in the intracellular. GTP:RNA guanylyltransferase (DNA-directed) (EC 2.7.7.48, 2.7.7.6), encoded by Bma-rpb-10 [Bm1_00170] or Bma-rpoa-12 [Bm1_07900] or Bma-let-611 [Bm1_08965] or Bma-rpc-2 [Bm1_16400] or Bm9682 [Bm1_16675] or Bma-rpac-40 [Bm1_17950] or Bma-rpb-3 [Bm1_20845] or Bma-rpb-4 [Bm1_25045] or Bma-rpb-8 [Bm1_26995] or Bma-rpc-1 [Bm1_27995] or Bma-rpoa-2 [Bm1_28405] or Bm1 [Bm1_34005] or Bma-ama-1 [Bm1_34315] or Bma-rpoa-1 [Bm1_43180] or Bma-rpb-2 [Bm1_45495] or Bm6247 [Bm1_47790] or Bma-rpb-7 [Bm1_48540] or Bma-rpb-6 [Bm1_49350] or Bm6618 [Bm1_49670] or Bma-rpb-9 [Bm1_52995] or Bma-rpc-11.2 [Bm1_53520] or Bma-rpc-25 [Bm1_54365] or Bm1 [Bm1_54660] or Bma-rpac-19 [Bm1_55240] or Bm6212 [Bm1_56740].
- diphosphate(3-) + DNA <=> dATP + DNA in the intracellular. Deoxyadenosine 5'-triphosphate:DNA deoxynucleotidyltransferase (DNA-directed) (EC 2.7.7.7), encoded by Bm9124 [Bm1_04865] or Bm13796 [Bm1_06910] or Bm9269 [Bm1_07285] or Bma-div-1 [Bm1_11235] or Bm13974 [Bm1_25190] or Bm394 [Bm1_32930] or Bma-pole-2.2 [Bm1_34750] or Bma-pole-2.1 [Bm1_34755] or Bma-pole-1 [Bm1_41890] or Bm13991 [Bm1_44765] or Bma-pola-1 [Bm1_48460] or Bma-pri-2 [Bm1_51365] or Bm6377 [Bm1_09315] or Bma-polg-1 [Bm1_11960].
- ATP + dADP <=> dATP + ADP in the intracellular. ATP:dADP phosphotransferase (EC 2.7.4.6), encoded by Bma-ndk-1 [Bm1_50135] or Bma-pyk-2.2 [Bm1_35895] or Bma-pyk-1 [Bm1_35910].
- pyruvate + dATP <=> H(+) + dADP + phosphoenolpyruvate in the intracellular. dATP:pyruvate 2-O-phosphotransferase (EC 2.7.1.40), encoded by Bma-pyk-2.2 [Bm1_35895] or Bma-pyk-1 [Bm1_35910] or Bma-ndk-1 [Bm1_50135].
- thioredoxin + ADP <=> thioredoxin disulfide + H2O + dADP in the intracellular. 2'-Deoxyadenosine 5'-diphosphate:oxidized-thioredoxin 2'-oxidoreductase (EC 1.17.4.1), encoded by Bma-rnr-1 [Bm1_17945] or Bma-rnr-2 [Bm1_34225].
- dADP + ADP <=> ATP + dAMP in the intracellular. ATP:dAMP phosphotransferase (EC 2.7.4.11, 2.7.4.3), encoded by Bm14014 [Bm1_13790].
- H2O + dAMP <=> 2'-deoxyadenosine + phosphate in the intracellular. 2'-Deoxyadenosine 5'-monophosphate phosphohydrolase (EC 3.1.3.5), encoded by Bm7091 [Bm1_37500].
- H(+) + H2O + 2'-deoxyadenosine <=> NH4(+) + 2'-deoxyinosine in the intracellular. Deoxyadenosine aminohydrolase (EC 3.5.4.17, 3.5.4.4), encoded by Bm2742 [Bm1_18590].
- hypoxanthine + 2-deoxy-alpha-D-ribose 1-phosphate(2-) <=> phosphate + 2'-deoxyinosine in the intracellular. Deoxyinosine:orthophosphate ribosyltransferase (EC 2.4.2.1, 2.4.2.4), encoded by Bm4756 [Bm1_37405].
- H(+) + AMP + H2O <=> IMP(2-) + NH4(+) in the intracellular. AMP aminohydrolase (EC 3.5.4.17, 3.5.4.6), encoded by Bma-ampd-1 [Bm1_54650].
- H(+) + IMP(2-) + L-aspartate(1-) + GTP <=> 2 H(+) + GDP(2-) + N(6)-(1,2-dicarboxylatoethyl)-AMP(4-) + phosphate in the intracellular. IMP:L-aspartate ligase (GDP-forming) (EC 6.3.4.4), encoded by Bma-adss-1 [Bm1_50695].
- AMP + fumarate(2-) <=> N(6)-(1,2-dicarboxylatoethyl)-AMP(4-) in the intracellular. N6-(1,2-dicarboxyethyl)AMP AMP-lyase (fumarate-forming) (EC 4.3.2.2), encoded by Bma-adsl-1 [Bm1_11585].
- H2O + GDP(2-) <=> H(+) + GMP(3-) + phosphate in the intracellular. GDP phosphohydrolase (EC 3.6.1.42, 3.6.1.5, 3.6.1.6), encoded by Bma-apy-1 [Bm1_34420].
- 2 H(+) + GMP(3-) + NADPH <=> IMP(2-) + NH4(+) + NADP(+) in the intracellular. inosine-5'-phosphate:NADP+ oxidoreductase (aminating) (EC 1.6.6.8, 1.7.1.7), encoded by Bm3759 [Bm1_33255].
- inosine + phosphate <=> IMP(2-) + H2O in the intracellular. Inosine 5'-monophosphate phosphohydrolase (EC 3.1.3.1, 3.1.3.31, 3.1.3.5), encoded by Bm7091 [Bm1_37500].
- H(+) + NADH(2-) + 5'-xanthylate(2-) <=> IMP(2-) + H2O + NAD(+) in the intracellular. IMP:NAD+ oxidoreductase (EC 1.1.1.205), encoded by Bm5924 [Bm1_31240].
- hypoxanthine + 5-phosphoribosyl diphosphate <=> diphosphate(3-) + IMP(2-) in the intracellular. IMP:diphosphate phospho-D-ribosyltransferase (EC 2.4.2.8), encoded by Bma-hprt-1 [Bm1_19890].
- H2O + ITP(3-) <=> H(+) + diphosphate(3-) + IMP(2-) in the intracellular. Inosine 5'-triphosphate pyrophosphohydrolase (EC 3.6.1.-, 3.6.1.19, 3.6.1.8), encoded by Bma-hap-1 [Bm1_40985].
- H2O + IDP <=> H(+) + IMP(2-) + phosphate in the intracellular. IDP phosphohydrolase (EC 3.1.3.2, 3.1.3.31, 3.6.1.15, 3.6.1.42, 3.6.1.5, 3.6.1.6, 3.6.1.9, 3.6.4.9), encoded by Bma-apy-1 [Bm1_34420].
- hypoxanthine + D-ribose 5-phosphate <=> IMP(2-) + H2O in the intracellular. 5'-Inosinate phosphoribohydrolase (EC 3.2.2.12), encoded by Bma-hprt-1 [Bm1_19890].
- adenine + 5-phosphoribosyl diphosphate <=> diphosphate(3-) + AMP in the intracellular. AMP:diphosphate phospho-D-ribosyltransferase (EC 2.4.2.7, 2.4.2.8), encoded by Bm13892 [Bm1_49565].
- 2 H(+) + diphosphate(3-) + GMP(3-) + AMP <=> NH4(+) + 5'-xanthylate(2-) + ATP in the intracellular. Xanthosine-5'-phosphate:ammonia ligase (AMP-forming) (EC 6.3.4.1, 6.3.5.2), encoded by Bma-gmps-1 [Bm1_44235].
- H(+) + H2O + adenosine <=> NH4(+) + inosine in the intracellular. Adenosine aminohydrolase (EC 3.5.4.4), encoded by Bm2742 [Bm1_18590].
- hypoxanthine + alpha-D-ribose 1-phosphate(2-) <=> inosine + phosphate in the intracellular. inosine:phosphate alpha-D-ribosyltransferase (EC 2.4.2.1, 2.4.2.15, 2.4.2.44), encoded by Bm4756 [Bm1_37405].
- H2O + 5'-xanthylate(2-) + ATP + L-glutamine zwitterion <=> 2 H(+) + diphosphate(3-) + GMP(3-) + AMP + L-glutamate in the intracellular. Xanthosine-5'-phosphate:L-glutamine amido-ligase (AMP-forming) (EC 6.3.4.1, 6.3.5.2), encoded by Bma-gmps-1 [Bm1_44235].
- guanosine + phosphate <=> GMP(3-) + H2O in the intracellular. Guanosine 5'-monophosphate phosphohydrolase (EC 3.1.3.1, 3.1.3.2, 3.1.3.25, 3.1.3.31, 3.1.3.5, 3.1.3.6, 3.6.1.11), encoded by Bm7091 [Bm1_37500].
- guanine + 5-phosphoribosyl diphosphate <=> diphosphate(3-) + GMP(3-) in the intracellular. GMP:diphosphate 5-phospho-alpha-D-ribosyltransferase (EC 2.4.2.22, 2.4.2.7, 2.4.2.8), encoded by Bma-hprt-1 [Bm1_19890] or Bm13892 [Bm1_49565].
- H(+) + GMP(3-) + ATP <=> GDP(2-) + ADP in the intracellular. ATP:GMP phosphotransferase (EC 2.7.4.8), encoded by Bma-guk-1 [Bm1_09150].
- H(+) + guanosine 3',5'-bis(diphosphate) + H2O <=> diphosphate(3-) + GDP(2-) in the intracellular. guanosine-3',5'-bis(diphosphate) 3'-diphosphohydrolase (EC 3.1.7.2), encoded by Bm7587 [Bm1_14305].
- H(+) + GTP + ADP <=> ATP + GDP(2-) in the intracellular. ATP:GDP phosphotransferase (EC 2.7.4.6, 2.7.4.8), encoded by Bma-ndk-1 [Bm1_50135] or Bma-pyk-2.2 [Bm1_35895] or Bma-pyk-1 [Bm1_35910].
- 9H-xanthine + 5-phosphoribosyl diphosphate <=> diphosphate(3-) + 5'-xanthylate(2-) in the intracellular. XMP:pyrophosphate phosphoribosyltransferase (EC 2.4.2.22, 2.4.2.8), encoded by Bma-hprt-1 [Bm1_19890].
- diphosphate(3-) + 3',5'-cyclic GMP(1-) <=> GTP in the intracellular. GTP diphosphate-lyase (cyclizing; 3',5'-cyclic-GMP-forming) (EC 4.6.1.1, 4.6.1.2), encoded by Bm2933 [Bm1_16095] or Bma-gcy-12 [Bm1_18665] or Bma-acy-1 [Bm1_00615].
- diphosphate(3-) + DNA <=> dGTP(3-) + DNA in the intracellular. Deoxyguanosine 5'-triphosphate:DNA deoxynucleotidyltransferase (DNA-directed) (EC 2.7.7.7), encoded by Bm9124 [Bm1_04865] or Bm13796 [Bm1_06910] or Bm9269 [Bm1_07285] or Bma-div-1 [Bm1_11235] or Bm13974 [Bm1_25190] or Bm394 [Bm1_32930] or Bma-pole-2.2 [Bm1_34750] or Bma-pole-2.1 [Bm1_34755] or Bma-pole-1 [Bm1_41890] or Bm13991 [Bm1_44765] or Bma-pola-1 [Bm1_48460] or Bma-pri-2 [Bm1_51365] or Bm6377 [Bm1_09315] or Bma-polg-1 [Bm1_11960].
- H(+) + ATP + dGDP <=> dGTP(3-) + ADP in the intracellular. ATP:dGDP phosphotransferase (EC 2.7.4.6), encoded by Bma-ndk-1 [Bm1_50135] or Bma-pyk-2.2 [Bm1_35895] or Bma-pyk-1 [Bm1_35910].
- pyruvate + dGTP(3-) <=> H(+) + dGDP + phosphoenolpyruvate in the intracellular. dGTP:pyruvate 2-O-phosphotransferase (EC 2.7.1.40), encoded by Bma-pyk-2.2 [Bm1_35895] or Bma-pyk-1 [Bm1_35910] or Bma-ndk-1 [Bm1_50135].
- H(+) + ATP + sulfate <=> diphosphate(3-) + adenosine 5'-phosphosulfate in the intracellular. ATP:sulfate adenylyltransferase (EC 2.7.7.4), encoded by Bma-pps-1 [Bm1_38990].
- H(+) + 3'-phosphoadenosine-5'-phosphosulfate + ADP <=> adenosine 5'-phosphosulfate + ATP in the intracellular. ATP:adenylylsulfate 3'-phosphotransferase (EC 2.7.1.25), encoded by Bma-pps-1 [Bm1_38990] or Bma-gpap-1 [Bm1_29400] or Bma-bpnt-1 [Bm1_41990].
- H2O + GTP <=> H(+) + diphosphate(3-) + GMP(3-) in the intracellular. GTP diphosphohydrolase (diphosphate-forming) (EC 3.5.4.25, 3.6.1.19, 3.6.1.55, 3.6.1.8, 3.6.1.9), encoded by Bma-hap-1 [Bm1_40985].
- H2O + 3',5'-cyclic GMP(1-) <=> H(+) + GMP(3-) in the intracellular. Guanosine 3',5'-cyclic phosphate 5'-nucleotidohydrolase (EC 3.1.4.17, 3.1.4.35), encoded by Bma-pdl-1 [Bm1_15675] or Bma-pde-6 [Bm1_22120] or Bma-pde-3 [Bm1_24025] or Bma-pde-2 [Bm1_45280] or Bma-pde-5 [Bm1_47590] or Bma-pde-1 [Bm1_50175].
- 2 H(+) + GMP(3-) + GTP <=> P(1),P(4)-bis(5'-guanosyl) tetraphosphate(4-) + H2O in the intracellular. P1,P4-bis(5'-guanosyl)-tetraphosphate guanylylhydrolase (EC 3.6.1.17), encoded by Bma-ndx-4 [Bm1_25505].
- H(+) + diphosphate(3-) + 5'-xanthylate(2-) <=> XTP(3-) + H2O in the intracellular. XTP pyrophosphohydrolase (EC 3.6.1.-, 3.6.1.19), encoded by Bma-hap-1 [Bm1_40985].
- H2O + XppppX <=> H(+) + XTP(3-) + 5'-xanthylate(2-) in the intracellular. P1,P4-Bis(5'-nucleosyl)-tetraphosphate nucleotidohydrolase (EC 3.6.1.17), encoded by Bma-ndx-4 [Bm1_25505].
- H2O + 5'-xanthylate(2-) <=> xanthosine + phosphate in the intracellular. Xanthosine 5'-phosphate phosphohydrolase (EC 3.1.3.5), encoded by Bm7091 [Bm1_37500].
- 9H-xanthine + alpha-D-ribose 1-phosphate(2-) <=> xanthosine + phosphate in the intracellular. Xanthosine:orthophosphate ribosyltransferase (EC 2.4.2.-, 2.4.2.1), encoded by Bm4756 [Bm1_37405].
- dITP + H2O <=> H(+) + diphosphate(3-) + dIMP in the intracellular. 2'-Deoxyinosine-5'-triphosphate pyrophosphohydrolase (EC 3.6.1.-, 3.6.1.19), encoded by Bma-hap-1 [Bm1_40985].
- 5-phosphoribosyl diphosphate + 5-amino-4-imidazolecarboxyamide <=> diphosphate(3-) + 5-amino-1-(5-phospho-D-ribosyl)imidazole-4-carboxamide(2-) in the intracellular. 1-(5'-Phosphoribosyl)-5-amino-4-imidazolecarboxamide:pyrophosphate phosphoribosyltransferase (EC 2.4.2.7), encoded by Bm13892 [Bm1_49565].
- (2S)-2-[5-amino-1-(5-O-phosphonato-beta-D-ribosyl)imidazole-4-carboxamido]succinate <=> 5-amino-1-(5-phospho-D-ribosyl)imidazole-4-carboxamide(2-) + fumarate(2-) in the intracellular. 1-(5'-Phosphoribosyl)-5-amino-4-(N-succinocarboxamide)-imidazole AMP-lyase (EC 4.3.2.2), encoded by Bma-adsl-1 [Bm1_11585].
- adenine + 2-deoxy-alpha-D-ribose 1-phosphate(2-) <=> 2'-deoxyadenosine + phosphate in the intracellular. Deoxyadenosine:orthophosphate ribosyltransferase (EC 2.4.2.1, 2.4.2.4), encoded by Bm4756 [Bm1_37405].
- H(+) + dAMP + ADP <=> ATP + 2'-deoxyadenosine in the intracellular. ATP:deoxyadenosine 5'-phosphotransferase (EC 2.7.1.74, 2.7.1.76), encoded by Bm7091 [Bm1_37500].
- H(+) + AMP + 5-phosphoribosyl diphosphate <=> ATP + D-ribose 5-phosphate in the intracellular. ATP:D-ribose-5-phosphate diphosphotransferase (EC 2.7.6.1), encoded by Bm18194 [Bm1_12765].
- alpha-D-ribose 1-phosphate(2-) <=> D-ribose 5-phosphate in the intracellular. D-Ribose 1,5-phosphomutase (EC 5.4.2.2, 5.4.2.7), encoded by Bm13746 [Bm1_15740].
- H2O + ADP-D-ribose <=> 2 H(+) + AMP + D-ribose 5-phosphate in the intracellular. ADP-ribose ribophosphohydrolase (EC 3.6.1.-, 3.6.1.13, 3.6.1.21, 3.6.1.53), encoded by Bma-ndx-6 [Bm1_17535].
- ATP + ADP <=> ATP + ADP in the intracellular. ATP:ADP phosphatransferase (EC 2.4.2.12, 2.7.4.6, 3.6.4.10), encoded by Bma-ndk-1 [Bm1_50135] or Bma-pyk-2.2 [Bm1_35895] or Bma-pyk-1 [Bm1_35910].
- AMP + ATP <=> 2 ADP in the intracellular. ATP:AMP phosphotransferase (EC 2.7.4.3), encoded by Bm14014 [Bm1_13790].
- H(+) + AMP + ADP <=> adenosine + ATP in the intracellular. ATP:adenosine 5'-phosphotransferase (EC 2.7.1.20, 2.7.1.74), encoded by Bm13992 [Bm1_08850] or Bm7091 [Bm1_37500].
- adenosine + phosphate <=> AMP + H2O in the intracellular. Adenosine 5'-monophosphate phosphohydrolase (EC 3.1.3.1, 3.1.3.2, 3.1.3.31, 3.1.3.5, 3.1.3.6, 3.6.1.11, 3.6.1.5, 3.6.1.9), encoded by Bm7091 [Bm1_37500] or Bm13992 [Bm1_08850].
- adenosine + phosphate <=> adenine + alpha-D-ribose 1-phosphate(2-) in the intracellular. Adenosine:phosphate alpha-D-ribosyltransferase (EC 2.4.2.1, 2.4.2.28), encoded by Bm4756 [Bm1_37405].
- H2O + adenosine <=> adenine + beta-D-ribose in the intracellular. Adenosine ribohydrolase (EC 3.2.2.1, 3.2.2.7, 3.2.2.8), encoded by Bm4756 [Bm1_37405].
- guanine + alpha-D-ribose 1-phosphate(2-) <=> guanosine + phosphate in the intracellular. guanosine:phosphate alpha-D-ribosyltransferase (EC 2.4.2.1, 2.4.2.15), encoded by Bm4756 [Bm1_37405].
- H(+) + ATP + IDP <=> ITP(3-) + ADP in the intracellular. ATP:IDP phosphotransferase (EC 2.7.4.6), encoded by Bma-ndk-1 [Bm1_50135].
- 2 H(+) + AMP + ATP <=> P(1),P(4)-bis(5'-adenosyl) tetraphosphate(4-) + H2O in the intracellular. P1,P4-bis(5'-adenosyl)-tetraphosphate adenylohydrolase (EC 3.6.1.17, 3.6.1.61), encoded by Bma-ndx-4 [Bm1_25505].
- dIDP + ATP <=> dITP + ADP in the intracellular. ATP:dIDP phosphotransferase (EC 2.7.4.6), encoded by Bma-ndk-1 [Bm1_50135].

Subsystem: Purine metabolism